Redox homeostasis > ascorbate-based redox regulation > ascorbate metabolism > L-galactose biosynthesis pathway > L-galactose dehydrogenase (GalDH)
Chenopodium quinoa, MapMan bin assignment (MapMan store resource 546)

Identifier: 10.5.8.1.7
Parent bin: Redox homeostasis > ascorbate-based redox regulation > ascorbate metabolism > L-galactose biosynthesis pathway

Genes assigned to this bin (3):
- aur62013157-ra
- aur62027065-ra
- aur62030906-ra
